Organism: Caenorhabditis elegans

Inferred computationally, by protein orthology, from the curated human pathway; names of forms and residue numbers follow that pathway's proteins.

Steps:

Reaction 1: PIK3C3:PIK3R4 phosphorylates PI to PI3P
Reaction: ATP + PI -> ADP + PI3P
Compartment: cytosol
Enzyme or catalyst: PIK3C3:PIK3R4 [phagocytic vesicle membrane], 1-phosphatidylinositol-3-kinase activity (active unit: vps-34) (EC 2.7.1.137)
Where:
  PI = 1-phosphatidyl-1D-myo-inositol(1-)
  PI3P = 1-phosphatidyl-1D-myo-inositol 3-phosphate(3-)
  PIK3C3:PIK3R4 = complex of vps-34, vps-15
References, PMID: 23289851, 20473789, 28096301, 22608991

Genes (2): vps-15, vps-34

Pathway: RHO GTPases Activate NADPH Oxidases
Reactome R-CEL-5668599

Parent pathway: RHO GTPase Effectors

References, PMID: 16636067, 17237347, 16762923, 16507994, 23875749, 11896053, 19628035, 1660188, 10072071, 11145705